Starch and sucrose metabolism - Thiorhodovibrio winogradskyi
KEGG pathway twg00500
Organism: Thiorhodovibrio winogradskyi (Prokaryotes > Bacteria > other Gammaproteobacteria > Thiorhodovibrio)
Projected from a reference pathway through KEGG orthologs, so not all of it need apply to this organism.
Class: Metabolism > Carbohydrate metabolism

## Trehalose biosynthesis, D-glucose-1P => trehalose (module M00565, complete in this genome)
(1) D-Glucose 1-phosphate => ADP-glucose. ATP + D-Glucose 1-phosphate <=> Diphosphate + ADP-glucose (R00948, EC 2.7.7.27). Catalysed by glucose-1-phosphate adenylyltransferase: glgC_1 (Thiowin_01485), glgC_2 (Thiowin_02268).
(2) ADP-glucose => Amylose. ADP-glucose + Amylose <=> ADP + Amylose (R02421, EC 2.4.1.21). Catalysed by starch synthase: glgA (Thiowin_00326), glgA2_1 (Thiowin_00863), glgA2_2 (Thiowin_02619).
(3) Amylose <=> Starch (R02110, EC 2.4.1.18). Catalysed by 1,4-alpha-glucan branching enzyme: glgB_1 (Thiowin_00861), glgB_2 (Thiowin_02415).
(4) Starch => Maltodextrin. Starch + n H2O <=> (n+1) Maltodextrin (R11261, EC 3.2.1.68). Catalysed by isoamylase: glgX (Thiowin_00935).
(5) Maltodextrin <=> 1-alpha-D-[(1->4)-alpha-D-Glucosyl](n-1)-alpha-D-glucopyranoside (R01824, EC 5.4.99.15). Catalysed by (1->4)-alpha-D-glucan 1-alpha-D-glucosylmutase: treY (Thiowin_03475).
(6) 1-alpha-D-[(1->4)-alpha-D-Glucosyl](n-1)-alpha-D-glucopyranoside => alpha,alpha-Trehalose. 1-alpha-D-[(1->4)-alpha-D-Glucosyl](n-1)-alpha-D-glucopyranoside + H2O <=> alpha,alpha-Trehalose + Maltodextrin (R11256, EC 3.2.1.141). Catalysed by maltooligosyltrehalose trehalohydrolase: treZ_1 (Thiowin_03474), treZ_2 (Thiowin_04248).

## Glycogen degradation, glycogen => glucose-6P (module M00855, partly present)
(1) Starch => D-Glucose 1-phosphate. Starch + Orthophosphate <=> Amylose + D-Glucose 1-phosphate (R02111, EC 2.4.1.1). Catalysed by glycogen phosphorylase: malP_1 (Thiowin_01376), malP_2 (Thiowin_01663); 4-alpha-glucanotransferase: malQ (Thiowin_02416), treY; 4-alpha-glucanotransferase: Thiowin_04026.
(2) D-Glucose 1-phosphate <=> D-Glucose 6-phosphate (R08639, EC 5.4.2.2). Catalysed by phosphoglucomutase: pgm (Thiowin_04772); phosphomannomutase / phosphoglucomutase: algC (Thiowin_01166).

## Further reactions
  D-Glucose 1-phosphate => UDP-glucose. UTP + D-Glucose 1-phosphate <=> Diphosphate + UDP-glucose (R00289, EC 2.7.7.9). Catalysed by UTP--glucose-1-phosphate uridylyltransferase: gtaB (Thiowin_00827).
  D-Glucose => D-Glucose 6-phosphate. ATP + D-Glucose <=> ADP + D-Glucose 6-phosphate (R00299, EC 2.7.1.2). Catalysed by glucokinase: glk (Thiowin_00424).
  D-Glucose 6-phosphate <=> D-Fructose 6-phosphate (R00771, EC 5.3.1.9). Catalysed by glucose-6-phosphate isomerase: pgi (Thiowin_00328).
  alpha,alpha'-Trehalose 6-phosphate => alpha,alpha-Trehalose. alpha,alpha'-Trehalose 6-phosphate + H2O <=> alpha,alpha-Trehalose + Orthophosphate (R02778, EC 3.1.3.12). Catalysed by trehalose 6-phosphate phosphatase: otsB (Thiowin_03494).
  alpha-Maltose 1-phosphate => Amylose. alpha-Maltose 1-phosphate + Amylose(n) <=> Orthophosphate + Amylose(n+2) (R09994, EC 2.4.99.16). Catalysed by starch synthase (maltosyl-transferring): glgE (Thiowin_03500), glgE1 (Thiowin_04416).
  Cellobiose => D-Glucose. Cellobiose + H2O <=> 2 D-Glucose (R00306, EC 3.2.1.21). Catalysed by beta-glucosidase: bglA_1 (Thiowin_01003).
  Cellodextrin => Cellobiose + D-Glucose. Cellodextrin + (n-2) H2O <=> (n-2) D-Glucose + Cellobiose (R02887, EC 3.2.1.21). Catalysed by beta-glucosidase: bglA_1.
  Starch <=> Dextrin + Maltose (R02112, EC 3.2.1.1). Catalysed by maltose alpha-D-glucosyltransferase / alpha-amylase: treS (Thiowin_03473).
  Maltose => D-Glucose. Maltose + H2O <=> 2 D-Glucose (R00028, EC 3.2.1.20). Catalysed by alpha-glucosidase: yicI (Thiowin_03495).
  Maltose <=> alpha,alpha-Trehalose (R01557, EC 5.4.99.16). Catalysed by maltose alpha-D-glucosyltransferase / alpha-amylase: treS.
  Maltose => D-Glucose + Amylose. Amylose + n D-Glucose <=> n Maltose (R05196, EC 2.4.1.25). Catalysed by 4-alpha-glucanotransferase: malQ, treY; 4-alpha-glucanotransferase: Thiowin_04026.
  Maltodextrin => Maltose. Maltodextrin + H2O <=> Maltose (R11262, EC 3.2.1.1). Catalysed by maltose alpha-D-glucosyltransferase / alpha-amylase: treS.
  UDP-glucose => Sucrose 6'-phosphate. UDP-glucose + D-Fructose 6-phosphate <=> UDP + Sucrose 6'-phosphate (R00766, EC 2.4.1.14). Catalysed by sucrose-phosphate synthase: mfpsA_2 (Thiowin_00584).
  Sucrose 6'-phosphate => Sucrose. Sucrose 6'-phosphate + H2O <=> Sucrose + Orthophosphate (R00805, EC 3.1.3.24). Catalysed by sucrose-6-phosphatase: mfppA (Thiowin_04767).
  Sucrose => D-Glucose + D-Fructose. Sucrose + H2O <=> D-Fructose + D-Glucose (R00801, EC 3.2.1.20). Catalysed by alpha-glucosidase: yicI.
  D-Fructose => D-Fructose 6-phosphate. ATP + D-Fructose <=> ADP + D-Fructose 6-phosphate (R00760, EC 2.7.1.4). Catalysed by fructokinase: kdgK (Thiowin_05094).
  D-Fructose + UDP-glucose => Sucrose. UDP-glucose + D-Fructose <=> UDP + Sucrose (R00806, EC 2.4.1.13). Catalysed by sucrose synthase: mfpsA_3 (Thiowin_05095).
  Sucrose => D-Fructose + Amylose. Sucrose + Amylose <=> D-Fructose + Amylose (R01823, EC 2.4.1.4). Catalysed by amylosucrase: ams (Thiowin_02639).
  beta-D-Glucoside => D-Glucose. beta-D-Glucoside + H2O <=> D-Glucose + ROH (R03527, EC 3.2.1.21). Catalysed by beta-glucosidase: bglA_1.

## Modules complete in this genome
  Trehalose biosynthesis, D-glucose-1P => trehalose (M00565)
  Glycogen biosynthesis, glucose-1P => glycogen/starch (M00854)
